A KEGG organism pathway
Organism: Ornithorhynchus anatinus (platypus) (Eukaryotes > Animals > Mammals > Monotremata)
Genes are placed on KEGG's reference pathway by orthology. The organism may not use every step.

## Interactions and regulation (reference wiring, genes placed by orthology)
NRCAM binds NRCAM.
NRCAM activates the complex of NRP2 + PLXNA1 group (PLXNA1, PLXNA2, PLXNA3, PLXNA4), ANK2/ANK3, EZR and KCNQ2/KCNQ3.
ANK2/ANK3 binds SPTBN4 group (SPTBN4, SPTBN1, SPTBN5, SPTAN1, SPTBN2).
EZR binds ACTB group (ACTB, ACTG1, ACTL8, 100076341 [ACTB_G1], 100076703 [ACTB_G1], 100092493 [ACTB_G1]).
F11R binds F11R.
F11R activates AFDN, RAPGEF6/RAPGEF2, the complex of PARD3 + PARD6B/PARD6A/PARD6G + PRKCI/PRKCZ/100086580 [PRKCI] and TJP1/TJP2.
RAPGEF6/RAPGEF2 activates RAP1A/RAP1B.
AFDN activates RAP1A/RAP1B.
NFASC binds NRCAM.
CNTN1/CNTN2/100093493 [CNTN1] binds NRCAM.
GLDN binds NRCAM.
NTN1/NTN3 binds DCC.
DCC activates PTK2, NCK2/NCK1/100088492 [NCK1], PAK1 and PLCG1/PLCG2.
PTK2 activates FYN/SRC.
FYN/SRC activates RHOA/100079193 [RHOA].
PLCG1/PLCG2 activates D-myo-Inositol 1,4,5-trisphosphate.
PAK1 activates CDC42 and RAC1.
NCK2/NCK1/100088492 [NCK1] activates CDC42 and RAC1.
NTN1/NTN3 binds the complex of UNC5B group (UNC5B, UNC5D, UNC5A, UNC5C) + DCC.
The complex of UNC5B group + DCC activates PTPN11/100081506 [PTPN11]/100086381 [PTPN11].
SRC activates the complex of UNC5B group + DCC by phosphorylation.
PTK2 activates the complex of UNC5B group + DCC by phosphorylation.
ITGA5/ITGB3 binds F11R.
ITGAL/ITGB2 binds F11R.
JAM2/JAM3 binds JAM2.
JAM2 activates the complex of PARD3 + PARD6B/PARD6A/PARD6G + PRKCI/PRKCZ/100086580 [PRKCI] and TJP1/TJP2.
ITGA4/ITGB1 binds JAM2.
JAM2/JAM3 binds JAM3.
JAM3 activates the complex of PARD3 + PARD6B/PARD6A/PARD6G + PRKCI/PRKCZ/100086580 [PRKCI] and TJP1/TJP2.
CXADR binds JAM3.
ITGAM/ITGB2 binds JAM3.
L1CAM binds L1CAM.
L1CAM activates KDR, FGFR1, the complex of NRP1 + PLXNA1 group, ANK2/ANK3, EZR and MAP2.
MAP2 binds TUBA1B group (TUBA1B, TUBA1A, TUBA4A, TUBB4B, TUBB2A, TUBB3, TUBB1, TUBB4A, TUBB6, TUBB, 100075816 [TUBA], 100077627 [TUBA], 100085942 [TUBA], 100088515 [TUBA], 100079562 [TUBB], 114805389 [TUBB], 114805411 [TUBB]).
CNTN1/CNTN2/100093493 [CNTN1] binds L1CAM.
GLDN binds NFASC.
NFASC activates ANK2/ANK3, EZR and SCN8A.
SLIT1/SLIT2 binds ROBO1/ROBO2.
ROBO1/ROBO2 activates SRGAP2/SRGAP3/SRGAP1 and ABL1.
ROBO1/ROBO2 inhibits AKT1/AKT3/AKT2.
ABL1 inhibits CTNNB1 by phosphorylation.
CTNNB1 binds CDH2.
SRGAP2/SRGAP3/SRGAP1 inhibits CDC42 and RHOA/100079193 [RHOA].
AKT1/AKT3/AKT2 inhibits GSK3B by phosphorylation.
GSK3B inhibits CTNNB1 by phosphorylation.
ROBO3 activates ROBO1/ROBO2.
ITGB2/100084666 [ITGAX] binds JAM3.
ITGA5/ITGB3 binds JAM3.
IGSF5 binds IGSF5.
IGSF5 activates MAGI1.
JAML/JAM3 binds CXADR.
CXADR activates TJP1, MPDZ, MAGI1 and RAPGEF6.
MAGI1 activates RAP1A/RAP1B.
RAPGEF6 activates RAP1A/RAP1B.
CXADR binds CXADR.
NRCAM binds NFASC.
The complex of CNTNAP1 + CNTN1/100093493 [CNTN1] binds NFASC.
SLIT2 binds ROBO2.
ROBO2 inhibits NCK2/NCK1/100088492 [NCK1].
ROBO2 activates SRGAP2/SRGAP3/SRGAP1.
SRGAP2/SRGAP3/SRGAP1 inhibits the complex of MYH9 group (MYH9, MYH11, MYH14, MYH10, 100081497 [MYH9s], 100086010 [MYH9s], 100086811 [MYH9s]) + MYL9 group (MYL9, 100092114 [MYL12], 114814504 [MYL6], 114814689 [MYL6]).
NCK2/NCK1/100088492 [NCK1] activates the complex of WASL + PAK4 group (PAK4, PAK6, PAK1, PAK2, PAK3, PAK5).
The complex of WASL + PAK4 group activates ACTB group.
NPHS1 activates NCK2/NCK1/100088492 [NCK1].
100086562 [ESAM] binds 100086562 [ESAM].
100086562 [ESAM] activates MAGI1.
CLMP binds CLMP.
CLMP activates TJP1.
JAML binds JAML.
CXADR binds JAML.
CNTN1/100093493 [CNTN1] binds CNTN1/100093493 [CNTN1].
CNTN1/100093493 [CNTN1] activates EPB41L2/EPB41L3/EPB41L1 and FYN.
EPB41L2/EPB41L3/EPB41L1 binds SPTAN1/SPTBN2.
NFASC binds CNTN1/100093493 [CNTN1].
L1CAM binds CNTN1/100093493 [CNTN1].
NRCAM binds CNTN1/100093493 [CNTN1].
PTPRZ1 binds CNTN1/100093493 [CNTN1].
CNTN2 binds CNTN2.
CNTN2 activates EPB41L2/EPB41L3/EPB41L1, KCNA1 group (KCNA1, KCNA4, KCNA6, 100076742 [KCNA2]) and LYN.
CNTNAP1 activates CNTN1/100093493 [CNTN1].
SLIT2 binds the complex of ROBO1 + ROBO4.
The complex of ROBO1 + ROBO4 activates UNC5B group, CDC42, PXN and GIT1.
UNC5B group inhibits KDR.
GIT1 inhibits ARF6/100093050 [ARF6].
ARF6/100093050 [ARF6] activates RAC1.
PXN inhibits ARF6/100093050 [ARF6].
CDC42 activates BAIAP2.
BAIAP2 indirectly activates ACTB group.
SLIT3 binds the complex of ROBO1 + ROBO4.
ITGA4/ITGB1 binds JAML.
PTPRD/PTPRF binds PTPRD/PTPRF.
PTPRD/PTPRF activates PPFIA2 group (PPFIA2, PPFIA1, PPFIA3, PPFIA4), the complex of CASKIN2/CASKIN1 + CASK and TRIO.
PPFIA2 group activates ERC1, RIMS1, GIT1 and GRIP1/GRIP2.
TRIO activates RHOA/100079193 [RHOA] and RAC1.
LRFN5/LRFN4 binds PTPRD/PTPRF.
LRRC4B binds PTPRD/PTPRF.
LRRC4C binds PTPRF.
NCAM2/NCAM1 binds CNTN2.
L1CAM binds CNTN2.
NRCAM binds CNTN2.
APP binds CNTN2.
PTPRZ1 binds CNTN2.
CNTNAP2 activates CNTN2.
NPHS1 binds NPHS1 and KIRREL3/KIRREL1/KIRREL2.
KIRREL3/KIRREL1/KIRREL2 activates CD2AP, TJP1, NCK2/NCK1/100088492 [NCK1], the complex of PARD3 + PARD6B/PARD6A/PARD6G + PRKCI/PRKCZ/100086580 [PRKCI] and CASK.
NCK2/NCK1/100088492 [NCK1] indirectly activates WASL.
WASL indirectly activates ARPC5L group (ARPC5L, ARPC5, ARPC4, ARPC3, ARPC1B, ARPC1A, ACTR3B, ACTR3, ACTR2, ARPC2).
ARPC5L group activates ACTB group.
TJP1 indirectly activates MAGI1/MAGI2.
MAGI1/MAGI2 activates ACTB group.
CD2AP indirectly activates NPHS2.
NPHS2 activates TRPC6 and ACTB group.
NPHS1 activates CD2AP, TJP1 and the complex of PARD3 + PARD6B/PARD6A/PARD6G + PRKCI/PRKCZ/100086580 [PRKCI].
KIRREL3/KIRREL1/KIRREL2 binds NPHS1 and KIRREL3/KIRREL1/KIRREL2.
IL1RAPL1/IL1RAPL2 binds PTPRD.
PTPRD activates MTSS2/MTSS1.
IL1RAP binds PTPRD.
NLGN1 group (NLGN1, NLGN4X, NLGN3, NLGN2) binds PTPRD.
CTNNB1 binds CDH1.
MPZL1/MPZ binds MPZL1/MPZ.
MPZL1/MPZ activates 100081262 [PMP2], PMP22 and MBP.
ITGAL/ITGB2 binds ICAM3.
ICAM3 activates MSN/RDX/EZR and ACTN2/ACTN1/ACTN4.
ACTN2/ACTN1/ACTN4 binds ACTB group.
MSN/RDX/EZR binds ACTB group.
RHOA/RAC1/100079193 [RHOA] indirectly activates PTK2, BCAR1/100088604 [BCAR1], PXN and MYLK4/MYLK/MYLK3.
RHOA/RAC1/100079193 [RHOA] activates MSN/RDX/EZR and ACTN2/ACTN1/ACTN4.
PRKCA/PRKCB/PRKCG indirectly activates MAPK13 group (MAPK13, MAPK11, MAPK14, MAPK12), MAPK9/MAPK8/MAPK10 and MAPK1/MAPK3.
SLITRK1/SLITRK3/SLITRK2 binds PTPRD.
NECTIN3/NECTIN1/NECTIN4 binds NECTIN1.
NECTIN1 activates AFDN.
AFDN activates LMO7/100090265 [LMO7], SSX2IP/114806430 [SSX2IP], ACTN2/ACTN1/ACTN4, SORBS1, VCL and CDC42.
SSX2IP/114806430 [SSX2IP] activates ACTB group.
LMO7/100090265 [LMO7] activates ACTB group.
ACTN2/ACTN1/ACTN4 activates ACTB group.
CDC42 indirectly activates IQGAP1.
RAP1A/RAP1B indirectly activates IQGAP1.
SORBS1 activates ACTB group.
VCL activates ACTB group.
CD96 binds NECTIN1.
NECTIN3/NECTIN2/100089672 [NECTIN2] binds NECTIN2/100089672 [NECTIN2].
NECTIN2/100089672 [NECTIN2] activates AFDN.
GD1b/D-Galactosyl-N-acetyl-D-galactosaminyl-(N-acetylneuraminyl)-D-galactosyl-D-glucosylceramide/N-Acetylneuraminyl-D-galactosyl-N-acetyl-D-galactosaminyl-(N-acetylneuraminyl)-D-galactosyl-D-glucosylceramide binds MAG.
MAG activates TUBA1B group and DYNLL2/100079619 [DYNLL]/114809061 [DYNLL].
103166193 [SLAMF1] binds 103166193 [SLAMF1].
103166193 [SLAMF1] activates PTPN6 group (PTPN6, PTPN11, 100081506 [PTPN11], 100086381 [PTPN11]), INPP5D and CSK.
CD244 binds CD48.
CD48 activates PTPN6 group, INPP5D and CSK.
FYN/LCK activates PRKCQ and INPP5D by phosphorylation.
INPP5D indirectly activates DOK1/DOK2.
DOK1/DOK2 indirectly activates RASA1.
CD226/100074738 [CD226] binds NECTIN2/100089672 [NECTIN2].
NECTIN3 group (NECTIN3, NECTIN1, NECTIN2, NECTIN4, 100089672 [NECTIN2]) binds NECTIN3.
NECTIN3 activates AFDN.
NECTIN1/NECTIN4 binds NECTIN4.
NECTIN4 activates AFDN.
CADM4 group (CADM4, CADM1, CADM2, CADM3, NECTIN1) binds CADM3.
CADM3 activates CASK, PALS2 and EPB41L2/EPB41L3/EPB41L1.
PALS2 indirectly activates ACTB group.
CASK indirectly activates ACTB group.
EPB41L2/EPB41L3/EPB41L1 indirectly activates ACTB group.
CADM1 group (CADM1, CADM2, NECTIN3, CADM3) binds CADM1.
CADM1 activates CASK, PALS2 and EPB41L2/EPB41L3/EPB41L1.
CD2 binds CD48.
CD48 binds CD244.
CD244 activates PTPN6 group, INPP5D and CSK.
100087254 [CD84] binds 100087254 [CD84].
100087254 [CD84] activates PTPN6 group, INPP5D and CSK.
FYN activates PLCG1/PLCG2 by phosphorylation.
PLCG1/PLCG2 indirectly activates Calcium cation.
PLCG1/PLCG2 indirectly activates MAPK1/MAPK3.
CRTAM binds CADM1.
NECTIN2/100089672 [NECTIN2] binds CD226/100074738 [CD226].
CD226/100074738 [CD226] activates the complex of ITGAL/ITGB2 + FYN and GRB2.
GRB2 activates LCP2.
GRB2 indirectly activates PIK3R2 group (PIK3R2, PIK3R3, PIK3R5, PIK3R1, PIK3CA, PIK3CD, PIK3CG, PIK3CB, 100084726 [PIK3R1_2_3]).
PIK3R2 group indirectly activates AKT1/AKT3/AKT2.
AKT1/AKT3/AKT2 inhibits FOXO1 by phosphorylation.
LCP2 indirectly activates VAV2/VAV3/VAV1.
VAV2/VAV3/VAV1 indirectly activates PLCG1/PLCG2.
GRB2 activates INPP5D.
INPP5D indirectly inhibits MAP2K1/MAP2K2, PIK3R2 group and TRAF6.
CD80 binds CD28.
CD28 activates PIK3R2 group and GRB2.
PIK3R2 group indirectly activates PDPK1.
PDPK1 indirectly activates AKT1/AKT3/AKT2.
CD86 binds CD28.
NECTIN1 binds CD96.
CD96 activates GRB2.

## Genes
MYLK4 (100079091): myosin light chain kinase family member 4-like [K00907; EC 2.7.11.18]
MYLK (100091283): myosin light chain kinase [K00907; EC 2.7.11.18]
MYLK3 (100092442): putative myosin light chain kinase 3-like [K00907; EC 2.7.11.18]
PIK3CA (100073788): phosphatidylinositol-4 [K00922; EC 2.7.1.153]
PIK3CD (100074273): phosphatidylinositol 4,5-bisphosphate 3-kinase catalytic subunit delta isoform isoform X1 [K00922; EC 2.7.1.153]
PIK3CG (100078046): phosphatidylinositol-4 [K00922; EC 2.7.1.153]
PIK3CB (100086270): phosphatidylinositol-4,5-bisphosphate 3-kinase, catalytic subunit beta [K00922; EC 2.7.1.153]
PLCG1 (100078757): 1-phosphatidylinositol-4 [K01116; EC 3.1.4.11]
CTNNB1 (100080628): catenin beta-1-like [K02105]
PIK3R2 (100080187): phosphoinositide-3-kinase, regulatory subunit 2 (beta) [K02649]
PIK3R3 (100082075): phosphatidylinositol 3-kinase regulatory subunit gamma-like [K02649]
PIK3R5 (100084050): phosphoinositide 3-kinase regulatory subunit 5-like [K02649]
100084726: phosphatidylinositol 3-kinase regulatory subunit alpha-like [K02649]
PIK3R1 (103167126): phosphatidylinositol 3-kinase regulatory subunit alpha [K02649]
PRKCA (100079107): protein kinase C alpha type-like [K02677; EC 2.7.11.13]
GSK3B (100092089): glycogen synthase kinase-3 beta-like [K03083; EC 2.7.11.26]
INPP5D (100092282): phosphatidylinositol-3 [K03084; EC 3.1.3.86]
TRAF6 (100077058): TNF receptor-associated factor 6-like [K03175; EC 2.3.2.27]
100081457: fibrinogen alpha chain-like [K03903]
FGB (100081434): fibrinogen beta chain-like [K03904]
FGG (100081488): fibrinogen gamma chain [K03905]
PARD3 (100077371): par-3 partitioning defective 3 homolog (C. elegans) [K04237]
RASA1 (100080153): RAS p21 protein activator (GTPase activating protein) 1 [K04352]
RAP1A (100076731): ras-related protein Rap-1A [K04353]
FGFR1 (100074240): fibroblast growth factor receptor 1 isoform X1 [K04362; EC 2.7.10.1]
GRB2 (100075806): growth factor receptor-bound protein 2-B-like [K04364]
MAP2K1 (100080362): dual specificity mitogen-activated protein kinase kinase 1-like [K04368; EC 2.7.12.2]
MAP2K2 (100087942): dual specificity mitogen-activated protein kinase kinase 2-like [K04369; EC 2.7.12.2]
MAPK1 (100085480): mitogen-activated protein kinase 1-like [K04371; EC 2.7.11.24]
MAPK3 (100086487): mitogen-activated protein kinase 3 [K04371; EC 2.7.11.24]
RAC1 (100076220): ras-related C3 botulinum toxin substrate 1-like [K04392]
CDC42 (100086186): cell division control protein 42 homolog [K04393]
PAK1 (100086384): serine/threonine-protein kinase PAK 1-like [K04409; EC 2.7.11.1]
PAK2 (100075896): p21 protein (Cdc42/Rac)-activated kinase 2 [K04410; EC 2.7.11.1]
MAPK9 (100073424): mitogen-activated protein kinase 9 [K04440; EC 2.7.11.24]
MAPK8 (100076033): mitogen-activated protein kinase 8 [K04440; EC 2.7.11.24]
MAPK10 (100082590): uncharacterized LOC100082590 [K04440; EC 2.7.11.24]
MAPK13 (100078507): mitogen-activated protein kinase 13-like [K04441; EC 2.7.11.24]
MAPK11 (100091330): mitogen-activated protein kinase 11-like [K04441; EC 2.7.11.24]
MAPK14 (100092264): mitogen-activated protein kinase 14 isoform X1 [K04441; EC 2.7.11.24]
MAPK12 (100093026): mitogen-activated protein kinase 12-like [K04441; EC 2.7.11.24]
AKT1 (100081473): RAC-alpha serine/threonine-protein kinase-like [K04456; EC 2.7.11.1]
AKT3 (100083320): RAC-gamma serine/threonine-protein kinase-like [K04456; EC 2.7.11.1]
AKT2 (100090267): RAC-beta serine/threonine-protein kinase isoform X2 [K04456; EC 2.7.11.1]
RHOA (100073519): transforming protein RhoA-like [K04513]
100079193: transforming protein RhoA-like [K04513]
APP (100090292): amyloid beta A4 protein-like [K04520]
IL1RAP (100081686): interleukin-1 receptor accessory protein-like [K04723]
SCN8A (100080468): voltage-gated sodium channel type VIII alpha [K04840]
KCNA1 (100093348): potassium voltage-gated channel Shaker-related subfamily A member 1 [K04874]
100076742: potassium voltage-gated channel Shaker-related subfamily A member 2 [K04875]
KCNA4 (100074063): potassium voltage-gated channel Shaker-related subfamily A member 4 [K04877]
KCNA6 (100080219): LOW QUALITY PROTEIN: potassium voltage-gated channel subfamily A member 6 [K04879]
KCNQ2 (100075057): potassium voltage-gated channel, KQT-like subfamily, member 2 [K04927]
KCNQ3 (100077428): potassium voltage-gated channel subfamily KQT member 3-like [K04928]
TRPC6 (100079408): transient receptor potential cation channel subfamily C member 6 [K04969]
KDR (100075389): kinase insert domain receptor (a type III receptor tyrosine kinase) [K05098; EC 2.7.10.1]
NTRK3 (100078146): NT-3 growth factor receptor isoform X1 [K05101; EC 2.7.10.1]
IL1RAPL1 (100074745): interleukin 1 receptor accessory protein-like [K05170]
IL1RAPL2 (100082564): interleukin 1 receptor accessory protein-like [K05170]
CD80 (103166650): T-lymphocyte activation antigen CD80 [K05412]
CD86 (100086970): T-lymphocyte activation antigen CD86-like [K05413]
BAIAP2 (100093411): brain-specific angiogenesis inhibitor 1-associated protein 2 isoform X1 [K05627]
MAGI2 (100075875): membrane associated guanylate kinase, WW and PDZ domain containing 2 [K05629]
MAGI1 (100080123): membrane-associated guanylate kinase [K05631]
CDH1 (100079609): cadherin-1-like [K05689]
100076341: actin [K05692]
100076703: actin-1-like [K05692]
ACTB (100078865): actin [K05692]
ACTG1 (100085078): actin [K05692]
ACTL8 (100085356): actin [K05692]
100092493: actin [K05692]
PTPRF (100078392): receptor-type tyrosine-protein phosphatase F-like [K05695; EC 3.1.3.48]
PTPN6 (100089663): protein tyrosine phosphatase, non-receptor type 6 [K05697; EC 3.1.3.48]
ACTN2 (100082143): alpha-actinin-2-like [K05699]
ACTN1 (100089387): alpha-actinin-1-like [K05699]
ACTN4 (103165750): alpha-actinin-4 isoform X1 [K05699]
VCL (100075715): vinculin [K05700]
TJP1 (100078517): tight junction protein ZO-1-like [K05701]
AFDN (100074808): myeloid/lymphoid or mixed-lineage leukemia (trithorax homolog, Drosophila); translocated to, 4 [K05702]
FYN (100073798): tyrosine-protein kinase Fyn-like [K05703; EC 2.7.10.2]
SRC (107547224): proto-oncogene tyrosine-protein kinase Src isoform X1 [K05704; EC 2.7.10.2]
ITGAL (100090742): integrin alpha-L isoform X1 [K05718]
ITGB1 (100073959): integrin beta-1-like [K05719]
PTK2 (100076789): PTK2 protein tyrosine kinase 2 [K05725; EC 2.7.10.2]
BCAR1 (100085802): breast cancer anti-estrogen resistance protein 1 isoform X1 [K05726]
100088604: breast cancer anti-estrogen resistance protein 1-like [K05726]
CSK (103168879): tyrosine-protein kinase CSK [K05728; EC 2.7.10.4]
VAV2 (100073433): vav 2 guanine nucleotide exchange factor [K05730]
VAV3 (100075831): guanine nucleotide exchange factor VAV3-like [K05730]
VAV1 (100085604): proto-oncogene vav-like [K05730]
PAK3 (100073584): serine/threonine-protein kinase PAK 3 isoform X3 [K05733; EC 2.7.11.1]
PAK4 (103169124): serine/threonine-protein kinase PAK 4 isoform X1 [K05734; EC 2.7.11.1]
PAK6 (100084781): serine/threonine-protein kinase PAK 6-like [K05735; EC 2.7.11.1]
PAK5 (100084350): serine/threonine-protein kinase PAK 7-like [K05736; EC 2.7.11.1]
GIT1 (103167582): ARF GTPase-activating protein GIT1 isoform X1 [K05737]
ARPC5L (100078118): actin-related protein 2/3 complex subunit 5-like protein-like [K05754]
ARPC5 (100081992): actin-related protein 2/3 complex subunit 5-like [K05754]
ARPC4 (100681488): actin-related protein 2/3 complex subunit 4-like [K05755]
ARPC3 (100073901): actin-related protein 2/3 complex subunit 3-like [K05756]
ARPC1B (100078800): actin related protein 2/3 complex, subunit 1B, 41kDa [K05757]
ARPC1A (100078836): actin related protein 2/3 complex, subunit 1A, 41kDa [K05757]
ARPC2 (100085685): actin-related protein 2/3 complex subunit 2-like [K05758]
PXN (100092267): paxillin-like [K05760]
RDX (100076248): radixin-like [K05762]
MSN (100089510): moesin [K05763]
LYN (100079507): tyrosine-protein kinase Lyn-like [K05854; EC 2.7.10.2]
LCK (100078190): tyrosine-protein kinase Lck-like [K05856; EC 2.7.10.2]
PLCG2 (100076776): 1-phosphatidylinositol-4 [K05859; EC 3.1.4.11]
PRKCI (100077834): protein kinase C, iota [K06069; EC 2.7.11.13]
100086580: protein kinase C iota type-like [K06069; EC 2.7.11.13]
PRKCZ (100089779): protein kinase C zeta type-like [K06069; EC 2.7.11.13]
NECTIN1 (100074768): poliovirus receptor-related 1 (herpesvirus entry mediator C) [K06081]
LMO7 (100089583): LIM domain only protein 7 isoform X1 [K06084]
100090265: LIM domain only protein 7-like [K06084]
SSX2IP (100079222): afadin- and alpha-actinin-binding protein-like [K06085]
114806430: afadin- and alpha-actinin-binding protein B-like isoform X1 [K06085]
SORBS1 (100074518): sorbin and SH3 domain containing 1 [K06086]
F11R (114807993): junctional adhesion molecule 1 [K06089]
PARD6B (100077211): partitioning defective 6 homolog beta-like [K06093]
PARD6A (100086925): partitioning defective 6 homolog alpha-like [K06093]
PARD6G (114807305): partitioning defective 6 homolog gamma isoform X1 [K06093]
MPDZ (100075882): multiple PDZ domain protein [K06095]
TJP2 (100074094): tight junction protein ZO-2-like [K06098]
CASK (100082179): calcium/calmodulin-dependent serine protein kinase (MAGUK family) [K06103; EC 2.7.11.1]
SPTAN1 (100075892): spectrin alpha chain, non-erythrocytic 1 isoform X2 [K06114]
SPTBN4 (100073381): spectrin beta, non-erythrocytic 1/4/5 [K06115]
SPTBN1 (100078052): spectrin beta, non-erythrocytic 1/4/5 [K06115]
SPTBN5 (100088830): spectrin beta, non-erythrocytic 1/4/5 [K06115]
PDPK1 (100089083): 3-phosphoinositide-dependent protein kinase 1-like [K06276; EC 2.7.11.1]
CD2 (114817334): T-cell surface antigen CD2 [K06449]
ITGAM (100085462): integrin, alpha M (complement component 3 receptor 3 subunit) [K06461]
100084666: integrin alpha-D-like [K06462]
ITGB2 (100092394): integrin beta-2 [K06464]
CD28 (100082570): T-cell-specific surface glycoprotein CD28-like [K06470]
CD48 (103166714): CD48 antigen [K06479]
ITGA4 (100085588): integrin, alpha 4 (antigen CD49D, alpha 4 subunit of VLA-4 receptor) [K06483]
ITGA5 (100090507): integrin alpha-5 [K06484]
ICAM3 (103165083): intercellular adhesion molecule 3 [K06486]
NCAM2 (100081069): neural cell adhesion molecule 2 [K06491]
NCAM1 (100085373): neural cell adhesion molecule 1 [K06491]
ITGB3 (100087119): integrin beta-3-like [K06493]
100087254: CD84 antigen [K06511]
CD96 (103166972): CD96 antigen [K06517]
100089672: poliovirus receptor-related protein 2-like [K06531]
NECTIN2 (103165967): poliovirus receptor-related protein 2 [K06531]
103166193: signaling lymphocytic activation molecule family member 1 [K06536]
L1CAM (100084300): L1 cell adhesion molecule [K06550]
100074738: CD226 antigen-like [K06567]
CD226 (103170931): CD226 antigen [K06567]
CD244 (114808142): natural killer cell receptor 2B4 [K06582]
NECTIN3 (100078973): poliovirus receptor-related protein 3-like [K06592]
NECTIN4 (100078419): poliovirus receptor-related protein 4-like [K06593]
ABL1 (100075676): c-abl oncogene 1, non-receptor tyrosine kinase [K06619; EC 2.7.10.2]
NRP1 (100077040): neuropilin 1 [K06724]
JAM2 (114817842): junctional adhesion molecule 2 [K06735]
CDH2 (100085123): cadherin 2, type 1, N-cadherin (neuronal) [K06736]
ROBO1 (100081300): roundabout, axon guidance receptor 1 [K06753]
ROBO2 (100081406): roundabout homolog 2 isoform X1 [K06754]
ROBO3 (100076265): roundabout, axon guidance receptor 3 [K06755]
NRCAM (100077770): neuronal cell adhesion molecule [K06756]
NFASC (100075960): neurofascin [K06757]
CNTN1 (100080471): contactin 1 [K06759]
100093493: contactin-1-like [K06759]
CNTN2 (100076037): contactin-2-like [K06760]
DCC (100078379): LOW QUALITY PROTEIN: netrin receptor DCC [K06765]
MPZL1 (100083130): myelin protein zero-like protein 1-like [K06770]
MPZ (114807997): myelin protein zero [K06770]
MAG (100093252): myelin-associated glycoprotein-like [K06771]
PTPRD (100075182): receptor-type tyrosine-protein phosphatase delta isoform X2 [K06777; EC 3.1.3.48]
CADM3 (114808187): cell adhesion molecule 3 [K06780]
CADM1 (100078777): uncharacterized LOC100078777 [K06781]
CADM2 (100084847): cell adhesion molecule 2 [K06782]
CADM4 (100093228): cell adhesion molecule 4 [K06783]
ROBO4 (100086775): roundabout, axon guidance receptor 4 [K06784]
JAM3 (100078456): junctional adhesion molecule C-like [K06785]
IGSF5 (100080015): immunoglobulin superfamily member 5-like [K06786]
100086562: endothelial cell-selective adhesion molecule-like [K06787]
CXADR (100090699): coxsackievirus and adenovirus receptor [K06788]
CLMP (100082652): adipocyte-specific adhesion molecule [K06789]
NRP2 (100076251): neuropilin 2 [K06819]
PLXNA1 (100075458): plexin A [K06820]
PLXNA2 (100078207): plexin A [K06820]
PLXNA3 (100087728): plexin A [K06820]
PLXNA4 (100681276): plexin A [K06820]
SLIT1 (100681912): slit 1 [K06838]
SLIT2 (100082591): slit 2 [K06839]
NTN1 (100082439): netrin 1 [K06843]
NTN3 (100085155): netrin 1 [K06843]
SLIT3 (100078056): slit homolog 3 protein [K06850]
FOXO1 (100082288): forkhead box protein O1-like [K07201]
100081506: tyrosine-protein phosphatase non-receptor type 11-like [K07293; EC 3.1.3.48]
100086381: tyrosine-protein phosphatase non-receptor type 11-like [K07293; EC 3.1.3.48]
PTPN11 (100089978): tyrosine-protein phosphatase non-receptor type 11-like [K07293; EC 3.1.3.48]
LCP2 (100077740): lymphocyte cytosolic protein 2 (SH2 domain containing leukocyte protein of 76kDa) [K07361]
NCK2 (100077602): cytoplasmic protein NCK2-like [K07365, K19862]
NCK1 (100079992): cytoplasmic protein NCK1-like [K07365]
100088492: cytoplasmic protein NCK2-like [K07365]
100075816: tubulin alpha-8 chain-like [K07374]
100077627: tubulin alpha-8 chain isoform X2 [K07374]
TUBA1B (100079742): tubulin alpha-1B chain-like [K07374]
TUBA1A (100079918): tubulin alpha-1A chain-like [K07374]
100085942: tubulin alpha-4A chain [K07374]
100088515: tubulin alpha-3 chain [K07374]
TUBA4A (114811984): tubulin alpha-4A chain [K07374]
TUBB4B (100077354): tubulin beta-4B chain [K07375]
TUBB2A (100079040): tubulin, beta 2A class IIa [K07375]
100079562: tubulin beta-2B chain [K07375]
TUBB3 (100080031): tubulin beta-3 chain-like [K07375]
TUBB1 (100080473): tubulin beta-6 chain-like [K07375]
TUBB4A (100086969): tubulin beta-4A chain [K07375]
TUBB6 (100089091): tubulin beta-5 chain-like [K07375]
TUBB (107546818): tubulin beta chain [K07375]
114805389: tubulin beta-2A chain isoform X2 [K07375]
114805411: tubulin beta-2B chain [K07375]
NLGN1 (100073608): neuroligin [K07378]
NLGN4X (100082183): neuroligin 4, X-linked [K07378]
NLGN3 (100085339): neuroligin [K07378]
NLGN2 (114808209): neuroligin [K07378]
CNTNAP1 (100080772): contactin-associated protein 1 [K07379]
CNTNAP2 (100073864): contactin associated protein-like 2 [K07380]
UNC5B (100077372): netrin receptor unc-5 [K07521]
UNC5D (100083025): netrin receptor unc-5 [K07521]
UNC5A (100084806): netrin receptor unc-5 [K07521]
UNC5C (103167271): netrin receptor unc-5 [K07521]
LRRC4C (100073707): leucine rich repeat containing 4C [K07523]
SRGAP2 (100075265): SLIT-ROBO Rho GTPase activating protein [K07526]
SRGAP3 (100076911): SLIT-ROBO Rho GTPase activating protein [K07526]
SRGAP1 (100087638): SLIT-ROBO Rho GTPase activating protein [K07526]
RAP1B (100079331): ras-related protein Rap-1b-like [K07836]
ARF6 (100077992): ADP-ribosylation factor 6-like [K07941]
100093050: ADP-ribosylation factor 6-like [K07941]
EZR (100090068): ezrin [K08007]
RAPGEF2 (100079239): Rap guanine nucleotide exchange factor (GEF) 2 [K08018]
RAPGEF6 (100079932): Rap guanine nucleotide exchange factor 6 [K08020]
PTPRZ1 (100075997): receptor-type tyrosine-protein phosphatase zeta isoform X1 [K08114; EC 3.1.3.48]
TRIO (100090020): triple functional domain protein isoform X1 [K08810; EC 2.7.11.1]
ANK2 (100076099): ankyrin-2 isoform X1 [K09255]
ANK3 (100078612): ankyrin-3 isoform X1 [K09259]
MYH9 (100074328): myosin-9-like [K10352]
100081497: myosin-7-like [K10352]
100086010: myosin-4-like [K10352]
100086811: myosin-1-like [K10352]
MYH11 (100086990): myosin, heavy chain 11, smooth muscle [K10352]
MYH14 (100681420): LOW QUALITY PROTEIN: myosin-14 [K10352]
MYH10 (100682142): myosin-10 isoform X1 [K10352]
100079619: dynein light chain 1 [K10418]
DYNLL2 (100089910): dynein light chain 2 [K10418]
114809061: LOW QUALITY PROTEIN: dynein light chain 1, cytoplasmic-like [K10418]
MAP2 (100076829): microtubule-associated protein 2 [K10430]
114814504: myosin light polypeptide 6 isoform X1 [K12751]
114814689: myosin light polypeptide 6-like [K12751]
MYL9 (100073924): myosin regulatory light polypeptide 9-like [K12755]
100092114: myosin regulatory light polypeptide 9-like [K12757]
CD2AP (100081068): LOW QUALITY PROTEIN: CD2-associated protein [K13738]
DOK1 (114811247): LOW QUALITY PROTEIN: docking protein 1 [K14752]
RIMS1 (100075370): regulating synaptic membrane exocytosis protein 1 [K15291]
ERC1 (100089573): ELKS/Rab6-interacting/CAST family member 1 isoform X1 [K16072]
LRFN4 (100083620): leucine-rich repeat and fibronectin type-III domain-containing protein 4 [K16357]
LRFN5 (100083786): leucine-rich repeat and fibronectin type-III domain-containing protein 5 [K16358]
LRRC4B (114814593): netrin-G3 ligand [K16360]
CRTAM (100090800): cytotoxic and regulatory T-cell molecule [K16361]
GLDN (100080218): gliomedin [K16364]
IQGAP1 (100078899): IQ motif containing GTPase activating protein 1 [K16848]
IQGAP1 (100085128): ras GTPase-activating-like protein IQGAP1 [K16848]
ACTR2 (100082798): actin-related protein 2 [K17260]
MBP (100092287): myelin basic protein isoform X1 [K17269]
PRKCQ (100085025): protein kinase C, theta [K18052; EC 2.7.11.13]
NPHS2 (100085393): podocin [K18268]
ACTR3B (100082329): actin-related protein 3B [K18584]
ACTR3 (114813209): actin-related protein 3 [K18584]
PMP22 (100681676): peripheral myelin protein 22 [K19289]
PRKCB (100074181): protein kinase C beta type isoform X1 [K19662; EC 2.7.11.13]
PRKCG (100085442): protein kinase C gamma type [K19663; EC 2.7.11.13]
MTSS2 (100075256): metastasis suppressor protein 1 [K20128]
MTSS1 (100080535): metastasis suppressor protein 1 [K20128]
DOK2 (100074401): docking protein 2 [K20234]
GRIP1 (100080012): glutamate receptor-interacting protein [K20251]
GRIP2 (100092731): glutamate receptor-interacting protein [K20251]
CASKIN2 (100075966): CASK-interacting protein [K21952]
CASKIN1 (103168311): CASK-interacting protein [K21952]
WASL (100076423): uncharacterized LOC100076423 [K23612]
SPTBN2 (100091346): spectrin beta chain, non-erythrocytic 2 isoform X1 [K23932]
EPB41L2 (100074048): erythrocyte membrane protein band 4.1-like 2 [K23961]
EPB41L1 (100077447): LOW QUALITY PROTEIN: band 4.1-like protein 1 [K23961]
EPB41L3 (100081301): erythrocyte membrane protein band 4.1-like 3 [K23961]
NPHS1 (103168942): nephrin [K24496]
100081262: myelin P2 protein [K24977]
SLITRK1 (100082004): SLIT and NTRK-like protein 1 [K25832]
SLITRK2 (100081737): SLIT and NTRK-like protein 2 [K25833]
SLITRK3 (100081232): SLIT and NTRK-like protein 3 [K25834]
SLITRK5 (100080689): SLIT and NTRK-like protein 5 [K25836]
SLITRK6 (100080329): SLIT and NTRK-like protein 6 [K25837]
KIRREL3 (100084047): Kirrel/Neph family protein [K25874]
KIRREL1 (100090784): Kirrel/Neph family protein [K25874]
KIRREL2 (103169367): Kirrel/Neph family protein [K25874]
PPFIA2 (100073548): liprin-alpha [K26226]
PPFIA1 (100075756): liprin-alpha [K26226]
PPFIA3 (100088481): liprin-alpha [K26226]
PPFIA4 (103167910): liprin-alpha [K26226]
JAML (103165613): junctional adhesion molecule-like [K28137]
PALS2 (100077405): MAGUK p55 subfamily member 6 isoform X1 [K28619]

This pathway is IgSF CAM signaling - Ornithorhynchus anatinus (platypus).
KEGG pathway oaa04517
